Organism: Latilactobacillus fuchuensis. Proteins placed by automatic annotation (unreviewed entries).

Member: mannonate dehydratase (EC 4.2.1.8). Genes: uxuA (LFUMFP_210076, A0A2N9DUT5)
  D-mannonate = 2-dehydro-3-deoxy-D-gluconate + H2O [RHEA:20097]
Member: glucuronate isomerase (EC 5.3.1.12). Genes: uxaC (LFUMFP_210087, A0A2N9DUU5)
  aldehydo-D-galacturonate = keto-D-tagaturonate [RHEA:27702]
  D-glucuronate = D-fructuronate [RHEA:13049]

Pathway: pentose and glucuronate interconversion (carbohydrate metabolism) in Latilactobacillus fuchuensis.
